Protein biosynthesis > ribosome biogenesis > large ribosomal subunit (LSU) > LSU processome > pre-60S ribosomal subunit nuclear export > ATP-dependent export factor (MDN1)
Oryza alta, MapMan bin assignment (PLAZA 5.0)

Identifier: 17.1.2.2.2.4
Parent bin: Protein biosynthesis > ribosome biogenesis > large ribosomal subunit (LSU) > LSU processome > pre-60S ribosomal subunit nuclear export

Genes assigned to this bin (2):
- GWHGAZTO061206
- GWHGAZTO008839
